Eukaryotic Translation Elongation

Organism: Danio rerio
Source: Reactome R-DRE-156842; GO: translational elongation (GO:0006414)

Inferred computationally, by protein orthology, from the curated human pathway; names of forms and residue numbers follow that pathway's proteins.

References, PMID: 9265629, 15189156

Part of: Translation
Sub-pathways:
- Peptide chain elongation

Members (sub-pathways included) (4): eef2a.1, eef2a.2, eef2b, eef2l2